Pentose phosphate pathway in Limosilactobacillus panis DSM 6035

Class: Carbohydrate degradation. Proteins placed by automatic annotation (unreviewed entries).

Sub-pathway: D-ribose 5-phosphate from D-ribulose 5-phosphate (non-oxidative stage)
Step 1 of 1: ribose-5-phosphate isomerase (EC 5.3.1.6). Genes: rpiA (FD32_GL001396, A0A0R1XMD0)
  aldehydo-D-ribose 5-phosphate = D-ribulose 5-phosphate [RHEA:14657]

Sub-pathway: D-ribulose 5-phosphate from D-glucose 6-phosphate (oxidative stage)
Step 1 of 3: glucose-6-phosphate dehydrogenase (NADP(+)) (EC 1.1.1.49); glucose-6-phosphate dehydrogenase [NAD(P)(+)] (EC 1.1.1.363). Genes: zwf (FD32_GL000195, A0A0R1X9S4)
  D-glucose 6-phosphate + NADP(+) = 6-phospho-D-glucono-1,5-lactone + NADPH + H(+) [RHEA:15841]
Step 3 of 3: phosphogluconate dehydrogenase (NADP(+)-dependent, decarboxylating) (EC 1.1.1.44). Genes: FD32_GL000194 (A0A0R1XHP3)
  6-phospho-D-gluconate + NADP(+) = D-ribulose 5-phosphate + CO2 + NADPH [RHEA:10116]
